Peptidoglycan biosynthesis - Eubacterium limosum
KEGG pathway elim00550
Organism: Eubacterium limosum (Prokaryotes > Bacteria > Clostridia > Eubacterium)
Genes are placed on KEGG's reference pathway by orthology. The organism may not use every step.
Class: Metabolism > Glycan biosynthesis and metabolism

Peptidoglycan is a macromolecule made of long aminosugar strands cross-linked by short peptides. It forms the cell wall in bacteria surrounding the cytoplasmic membrane. The glycan strands are typically comprised of repeating N-acetylglucosamine (GlcNAc) and N-acetylmuramic acid (MurNAc) disaccharides. Each MurNAc is linked to a peptide of three to five amino acid residues. Disaccharide subunits are first assembled on the cytoplasmic side of the bacterial membrane on a polyisoprenoid anchor (lipid I and II). Polymerization of disaccharide subunits by transglycosylases and cross-linking of glycan strands by transpeptidases occur on the other side of the membrane. Bacterial cell wall biosynthesis inhibitors form a major class of antibiotics.

Reactions:
  UDP-N-acetyl-alpha-D-glucosamine => UDP-N-acetyl-3-(1-carboxyvinyl)-D-glucosamine. Phosphoenolpyruvate + UDP-N-acetyl-alpha-D-glucosamine <=> UDP-N-acetyl-3-(1-carboxyvinyl)-D-glucosamine + Orthophosphate (R00660, EC 2.5.1.7). Catalysed by UDP-N-acetylglucosamine 1-carboxyvinyltransferase: B2M23_03940.
  UDP-N-acetyl-3-(1-carboxyvinyl)-D-glucosamine => UDP-N-acetylmuramate. UDP-N-acetylmuramate + NAD+ <=> UDP-N-acetyl-3-(1-carboxyvinyl)-D-glucosamine + NADH + H+ (R03191, EC 1.3.1.98). Catalysed by UDP-N-acetylmuramate dehydrogenase: B2M23_13390.
  UDP-N-acetylmuramate => UDP-N-acetylmuramoyl-L-alanine. ATP + UDP-N-acetylmuramate + L-Alanine <=> ADP + Orthophosphate + UDP-N-acetylmuramoyl-L-alanine (R03193, EC 6.3.2.8). Catalysed by UDP-N-acetylmuramate--alanine ligase: B2M23_07450.
  UDP-N-acetylmuramoyl-L-alanine => UDP-N-acetylmuramoyl-L-alanyl-D-glutamate. ATP + UDP-N-acetylmuramoyl-L-alanine + D-Glutamate <=> ADP + Orthophosphate + UDP-N-acetylmuramoyl-L-alanyl-D-glutamate (R02783, EC 6.3.2.9). Catalysed by UDP-N-acetylmuramoylalanine--D-glutamate ligase: B2M23_19270.
  UDP-N-acetylmuramoyl-L-alanyl-gamma-D-glutamyl-L-lysine + D-Alanyl-D-alanine => UDPMurNAc(oyl-L-Ala-D-gamma-Glu-L-Lys-D-Ala-D-Ala). ATP + UDP-N-acetylmuramoyl-L-alanyl-gamma-D-glutamyl-L-lysine + D-Alanyl-D-alanine <=> ADP + Orthophosphate + UDPMurNAc(oyl-L-Ala-D-gamma-Glu-L-Lys-D-Ala-D-Ala) (R04573, EC 6.3.2.10). Catalysed by UDP-N-acetylmuramoyl-tripeptide--D-alanyl-D-alanine ligase: B2M23_19280.
  UDPMurNAc(oyl-L-Ala-D-gamma-Glu-L-Lys-D-Ala-D-Ala) + di-trans,poly-cis-Undecaprenyl phosphate => MurAc(oyl-L-Ala-D-gamma-Glu-L-Lys-D-Ala-D-Ala)-diphospho-undecaprenol. UDPMurNAc(oyl-L-Ala-D-gamma-Glu-L-Lys-D-Ala-D-Ala) + di-trans,poly-cis-Undecaprenyl phosphate <=> UMP + MurAc(oyl-L-Ala-D-gamma-Glu-L-Lys-D-Ala-D-Ala)-diphospho-undecaprenol (R05629, EC 2.7.8.13). Catalysed by phospho-N-acetylmuramoyl-pentapeptide-transferase: B2M23_19275.
  MurAc(oyl-L-Ala-D-gamma-Glu-L-Lys-D-Ala-D-Ala)-diphospho-undecaprenol => Undecaprenyl-diphospho-N-acetylmuramoyl-(N-acetylglucosamine)-L-alanyl-gamma-D-glutamyl-L-lysyl-D-alanyl-D-alanine. MurAc(oyl-L-Ala-D-gamma-Glu-L-Lys-D-Ala-D-Ala)-diphospho-undecaprenol + UDP-N-acetyl-alpha-D-glucosamine <=> Undecaprenyl-diphospho-N-acetylmuramoyl-(N-acetylglucosamine)-L-alanyl-gamma-D-glutamyl-L-lysyl-D-alanyl-D-alanine + UDP (R05662, EC 2.4.1.227). Catalysed by UDP-N-acetylglucosamine--N-acetylmuramyl-(pentapeptide) pyrophosphoryl-undecaprenol N-acetylglucosamine transferase: B2M23_19260.
  Undecaprenyl-diphospho-N-acetylmuramoyl-(N-acetylglucosamine)-L-alanyl-gamma-D-glutamyl-L-lysyl-D-alanyl-D-alanine => Undecaprenyl-diphospho-N-acetylmuramoyl-(N-acetylglucosamine)-L-alanyl-D-isoglutaminyl-L-lysyl-D-alanyl-D-alanine. ATP + Undecaprenyl-diphospho-N-acetylmuramoyl-(N-acetylglucosamine)-L-alanyl-gamma-D-glutamyl-L-lysyl-D-alanyl-D-alanine + Ammonia <=> ADP + Orthophosphate + Undecaprenyl-diphospho-N-acetylmuramoyl-(N-acetylglucosamine)-L-alanyl-D-isoglutaminyl-L-lysyl-D-alanyl-D-alanine (R05030, EC 6.3.5.13). Catalysed by lipid II isoglutaminyl synthase (glutamine-hydrolysing): B2M23_17725; lipid II isoglutaminyl synthase (glutamine-hydrolysing): B2M23_17720.
  UDP-N-acetylmuramoyl-L-alanyl-D-glutamate => UDP-N-acetylmuramoyl-L-alanyl-gamma-D-glutamyl-meso-2,6-diaminopimelate. ATP + UDP-N-acetylmuramoyl-L-alanyl-D-glutamate + meso-2,6-Diaminoheptanedioate <=> ADP + Orthophosphate + UDP-N-acetylmuramoyl-L-alanyl-gamma-D-glutamyl-meso-2,6-diaminopimelate (R02788, EC 6.3.2.13). Catalysed by UDP-N-acetylmuramoyl-L-alanyl-D-glutamate--2,6-diaminopimelate ligase: B2M23_01385.
  UDP-N-acetylmuramoyl-L-alanyl-gamma-D-glutamyl-meso-2,6-diaminopimelate + D-Alanyl-D-alanine => UDP-N-acetylmuramoyl-L-alanyl-D-glutamyl-6-carboxy-L-lysyl-D-alanyl-D-alanine. ATP + UDP-N-acetylmuramoyl-L-alanyl-gamma-D-glutamyl-meso-2,6-diaminopimelate + D-Alanyl-D-alanine <=> ADP + Orthophosphate + UDP-N-acetylmuramoyl-L-alanyl-D-glutamyl-6-carboxy-L-lysyl-D-alanyl-D-alanine (R04617, EC 6.3.2.10). Catalysed by UDP-N-acetylmuramoyl-tripeptide--D-alanyl-D-alanine ligase: B2M23_19280.
  UDP-N-acetylmuramoyl-L-alanyl-D-glutamyl-6-carboxy-L-lysyl-D-alanyl-D-alanine + di-trans,poly-cis-Undecaprenyl phosphate => Undecaprenyl-diphospho-N-acetylmuramoyl-L-alanyl-D-glutamyl-meso-2,6-diaminopimeloyl-D-alanyl-D-alanine. UDP-N-acetylmuramoyl-L-alanyl-D-glutamyl-6-carboxy-L-lysyl-D-alanyl-D-alanine + di-trans,poly-cis-Undecaprenyl phosphate <=> UMP + Undecaprenyl-diphospho-N-acetylmuramoyl-L-alanyl-D-glutamyl-meso-2,6-diaminopimeloyl-D-alanyl-D-alanine (R05630, EC 2.7.8.13). Catalysed by phospho-N-acetylmuramoyl-pentapeptide-transferase: B2M23_19275.
  Undecaprenyl-diphospho-N-acetylmuramoyl-L-alanyl-D-glutamyl-meso-2,6-diaminopimeloyl-D-alanyl-D-alanine => Undecaprenyl-diphospho-N-acetylmuramoyl-(N-acetylglucosamine)-L-alanyl-D-glutamyl-meso-2,6-diaminopimeloyl-D-alanyl-D-alanine. Undecaprenyl-diphospho-N-acetylmuramoyl-L-alanyl-D-glutamyl-meso-2,6-diaminopimeloyl-D-alanyl-D-alanine + UDP-N-acetyl-alpha-D-glucosamine <=> Undecaprenyl-diphospho-N-acetylmuramoyl-(N-acetylglucosamine)-L-alanyl-D-glutamyl-meso-2,6-diaminopimeloyl-D-alanyl-D-alanine + UDP (R05032, EC 2.4.1.227). Catalysed by UDP-N-acetylglucosamine--N-acetylmuramyl-(pentapeptide) pyrophosphoryl-undecaprenol N-acetylglucosamine transferase: B2M23_19260.
  UDP-N-acetyl-3-(1-carboxyvinyl)-D-glucosamine => UDP-N-acetylmuramate. UDP-N-acetylmuramate + NADP+ <=> UDP-N-acetyl-3-(1-carboxyvinyl)-D-glucosamine + NADPH + H+ (R03192, EC 1.3.1.98). Catalysed by UDP-N-acetylmuramate dehydrogenase: B2M23_13390.
  di-trans,poly-cis-Undecaprenol => di-trans,poly-cis-Undecaprenyl phosphate. ATP + di-trans,poly-cis-Undecaprenol <=> ADP + di-trans,poly-cis-Undecaprenyl phosphate (R05626, EC 2.7.1.66). Catalysed by undecaprenol kinase: B2M23_20550.
  trans,trans-Farnesyl diphosphate => di-trans,poly-cis-Undecaprenyl diphosphate. trans,trans-Farnesyl diphosphate + 8 Isopentenyl diphosphate <=> di-trans,poly-cis-Undecaprenyl diphosphate + 8 Diphosphate (R06447, EC 2.5.1.31). Catalysed by undecaprenyl diphosphate synthase: B2M23_15015.
  di-trans,poly-cis-Undecaprenyl diphosphate => di-trans,poly-cis-Undecaprenyl phosphate. di-trans,poly-cis-Undecaprenyl diphosphate + H2O <=> di-trans,poly-cis-Undecaprenyl phosphate + Orthophosphate (R05627, EC 3.6.1.27). Catalysed by undecaprenyl-diphosphatase: B2M23_06725, B2M23_06730.

Other genes on the map:
  B2M23_05985: D-alanine--D-alanine ligase
  B2M23_08725: penicillin-binding protein [K05366; EC 2.4.99.28, 3.4.16.4]
  B2M23_19900: hypothetical protein [K05366; EC 2.4.99.28, 3.4.16.4]
  B2M23_19265: cell division protein FtsW [K03588; EC 2.4.99.28]
  B2M23_15165: hypothetical protein [K05837; EC 2.4.99.28]
  B2M23_19285: stage V sporulation protein E [K08384]
  (sporulation-specific: penicillin-binding protein)
  B2M23_10220: hypothetical protein [K07258; EC 3.4.16.4]
  B2M23_14670: D-alanyl-D-alanine carboxypeptidase [K07258; EC 3.4.16.4]
  B2M23_08435: hypothetical protein [K07260; EC 3.4.17.14]
